Nitrogen metabolism in Sporosarcina koreensis S K12
Subsystem of EMBL GEMs Sporosarcina koreensis S K12, a genome-scale metabolic model of Sporosarcina koreensis S K12. It holds 6 reactions and 3 genes.
The model file names no subsystems; reactions are grouped by the subsystem or pathway that their identifiers have in BiGG, VMH, KEGG or MetaCyc, so a group may be only a fragment of its pathway.

reaction | equation | compartment | EC | gene rule | PMID
Carbamate kinase | ATP + CO2 + Ammonium <-> ADP + Carbamoyl phosphate + 2 H+ | cytosol | 2.7.2.2 | WP_040285370.1 | -
Nitric oxide dioxygenase | Nicotinamide adenine dinucleotide - reduced + 2 Nitric oxide + 2 O2 -> H+ + Nicotinamide adenine dinucleotide + 2 Nitrate | cytosol | 1.14.12.17 | WP_040285580.1 | -
Ferredoxin-nitrate reductase | 2 H+ + Nitrate + 2 Reduced ferredoxin -> H2O + Nitrite + 2 Oxidized ferredoxin | cytosol | 1.7.7.2 | WP_040285360.1 | -
Nitric oxide dioxygenase | Nicotinamide adenine dinucleotide phosphate - reduced + 2 Nitric oxide + 2 O2 -> H+ + Nicotinamide adenine dinucleotide phosphate + 2 Nitrate | cytosol | 1.14.12.17 | WP_040285580.1 | -
Nitrite Reductase (Ubiquinole-8, periplasm) | 3 Ubiquinol-8 [cytosol] + 2 H+ [periplasm] + Nitrite [periplasm] -> 3 Ubiquinone-8 [cytosol] + 2 H2O [periplasm] + Ammonium [periplasm] | several | - | - | -
Nitrite Reductase (Menaquinole-8, periplasm) | 3 Menaquinol 8 [cytosol] + 2 H+ [periplasm] + Nitrite [periplasm] -> 3 Menaquinone 8 [cytosol] + 2 H2O [periplasm] + Ammonium [periplasm] | several | - | - | -

Genes: WP_040285370.1, WP_040285360.1, WP_040285580.1